A KEGG organism pathway
Organism: Rhodococcus sacchari (Prokaryotes > Bacteria > Actinomycetota > Rhodococcus)
Projected from a reference pathway through KEGG orthologs, so not all of it need apply to this organism.
Only part of this genome's gene assignments is listed here.

[Reaction sequence 1]
1. 3-Phospho-D-glycerate => 3-Phosphonooxypyruvate. 3-Phospho-D-glycerate + NAD+ <=> 3-Phosphonooxypyruvate + NADH + H+ (R01513, EC 1.1.1.95). Catalysed by D-3-phosphoglycerate dehydrogenase / 2-oxoglutarate reductase: serA (OED52_13115).
2. 3-Phosphonooxypyruvate => O-Phospho-L-serine. O-Phospho-L-serine + 2-Oxoglutarate <=> 3-Phosphonooxypyruvate + L-Glutamate (R04173, EC 2.6.1.52). Catalysed by phosphoserine aminotransferase: serC (OED52_03860).
3. O-Phospho-L-serine => L-Serine. O-Phospho-L-serine + H2O <=> L-Serine + Orthophosphate (R00582, EC 3.1.3.3). Catalysed by phosphoserine phosphatase: serB (OED52_13340).

[Further reactions]
* 2-Phospho-D-glycerate <=> Phosphoenolpyruvate. 2-Phospho-D-glycerate <=> Phosphoenolpyruvate + H2O (R00658, EC 4.2.1.11). Catalysed by enolase 1/2/3: eno (OED52_04905).
* Phosphoenolpyruvate => Oxaloacetate. Orthophosphate + Oxaloacetate <=> H2O + Phosphoenolpyruvate + CO2 (R00345, EC 4.1.1.31). Catalysed by phosphoenolpyruvate carboxylase: ppc (OED52_09765).
* Acetyl phosphate <=> Acetyl-CoA. Acetyl-CoA + Orthophosphate <=> CoA + Acetyl phosphate (R00230, EC 2.3.1.8). Catalysed by phosphate acetyltransferase: pta (OED52_16835).
* Acetate <=> Acetyl-CoA. ATP + Acetate + CoA <=> AMP + Diphosphate + Acetyl-CoA (R00235, EC 6.2.1.1). Catalysed by acetyl-CoA synthetase: acs (OED52_01805).
* (2S)-2-Phospholactate => (2S)-Lactyl-2-diphospho-5'-guanosine. (2S)-2-Phospholactate + GTP <=> (2S)-Lactyl-2-diphospho-5'-guanosine + Diphosphate (R09397, EC 2.7.7.68). Catalysed by 2-phospho-L-lactate/phosphoenolpyruvate guanylyltransferase: cofC (OED52_13040).
* (2S)-Lactyl-2-diphospho-5'-guanosine + 7,8-Didemethyl-8-hydroxy-5-deazariboflavin => Coenzyme F420-0. 7,8-Didemethyl-8-hydroxy-5-deazariboflavin + (2S)-Lactyl-2-diphospho-5'-guanosine <=> Coenzyme F420-0 + GMP (R09398, EC 2.7.8.28). Catalysed by LPPG:FO 2-phospho-L-lactate transferase: cofD (OED52_14310).
* Glycerone phosphate <=> D-Fructose 1,6-bisphosphate. D-Fructose 1,6-bisphosphate <=> Glycerone phosphate + D-Glyceraldehyde 3-phosphate (R01068, EC 4.1.2.13). Catalysed by fructose-bisphosphate aldolase, class II: fbaA (OED52_17250).
* D-Fructose 1,6-bisphosphate => D-Fructose 6-phosphate. D-Fructose 1,6-bisphosphate + H2O <=> D-Fructose 6-phosphate + Orthophosphate (R00762, EC 3.1.3.11). Catalysed by fructose-1,6-bisphosphatase II: glpX (OED52_05265).
* Phosphoenolpyruvate => Enolpyruvoyl-2-diphospho-5'-guanosine. Phosphoenolpyruvate + GTP <=> Enolpyruvoyl-2-diphospho-5'-guanosine + Diphosphate (R12646, EC 2.7.7.105). Catalysed by 2-phospho-L-lactate/phosphoenolpyruvate guanylyltransferase: cofC.
* Enolpyruvoyl-2-diphospho-5'-guanosine + 7,8-Didemethyl-8-hydroxy-5-deazariboflavin => Dehydro coenzyme F420-0. Enolpyruvoyl-2-diphospho-5'-guanosine + 7,8-Didemethyl-8-hydroxy-5-deazariboflavin <=> GMP + Dehydro coenzyme F420-0 (R12648, EC 2.7.8.28). Catalysed by LPPG:FO 2-phospho-L-lactate transferase: cofD.
* Methylamine => N-Methyl-L-glutamate. Methylamine + L-Glutamate <=> Ammonia + N-Methyl-L-glutamate (R01586, EC 2.1.1.21). Catalysed by methylamine---glutamate N-methyltransferase subunit B: OED52_08030.

This pathway is Methane metabolism - Rhodococcus sacchari.
KEGG pathway rsf00680
Class: Metabolism > Energy metabolism

[Modules complete in this genome]
* Serine biosynthesis, glycerate-3P => serine (M00020)
